Target: Ccn1
Organism: Rattus norvegicus (translated from human by orthology)
Evidence: text mining, prediction, high-throughput screens or automatic expansion of pathway diagrams; not curated as such by hand
Identifier: F7FNA9

Text-mined or predicted regulation:
- Smad3 (SMAD family member 3) induces transcription of Ccn1 [GEREDB, TFactS, DoRothEA confidence D; PMID 15955090, 16616811]
- A6HC66 induces transcription of Ccn1 [ExTRI, GEREDB; PMID 21029732]
- A6IXY6 induces transcription of Ccn1 [ExTRI; PMID 22540002]
- A6K7B1 induces transcription of Ccn1 [GEREDB; PMID 15782120]
- Fos (Protein c-Fos) induces transcription of Ccn1 [ExTRI; PMID 2062642]
- Pgr induces transcription of Ccn1 [GEREDB; PMID 12374462]
- Tp53 (Cellular tumor antigen p53) induces transcription of Ccn1 [GEREDB; PMID 19180570]
- Transcription factors without a cited paper, each regulates transcription of Ccn1: A0A0A0MY02 [ReMap, DoRothEA confidence D]; A0A8I5ZMQ8, Foxa1, Foxp1, Mitf, Tfap2c [PAZAR, DoRothEA confidence D]; Bcl11a, Jund, Taf7 [ENCODE-proximal]